# Pantothenate and CoA biosynthesis - Psychrobacillus psychrodurans
KEGG pathway ppsn00770
Organism: Psychrobacillus psychrodurans (Prokaryotes > Bacteria > Bacilli > Psychrobacillus)
Genes are placed on KEGG's reference pathway by orthology. The organism may not use every step.
Class: Metabolism > Metabolism of cofactors and vitamins

## Pantothenate biosynthesis, valine/L-aspartate => pantothenate (module M00119, complete in this genome)
Step 1: L-Valine <=> 3-Methyl-2-oxobutanoic acid. L-Valine + 2-Oxoglutarate <=> 3-Methyl-2-oxobutanoic acid + L-Glutamate (R01214, EC 2.6.1.42). Catalysed by branched-chain amino acid aminotransferase: ACQCPR_04505.
Step 2: 3-Methyl-2-oxobutanoic acid => 2-Dehydropantoate. 5,10-Methylenetetrahydrofolate + 3-Methyl-2-oxobutanoic acid + H2O <=> Tetrahydrofolate + 2-Dehydropantoate (R01226, EC 2.1.2.11). Catalysed by 3-methyl-2-oxobutanoate hydroxymethyltransferase: panB (ACQCPR_07895).
Step 3: 2-Dehydropantoate <=> (R)-Pantoate. (R)-Pantoate + NADP+ <=> 2-Dehydropantoate + NADPH + H+ (R02472, EC 1.1.1.169). Catalysed by 2-dehydropantoate 2-reductase: ACQCPR_05975.
Step 4: New starting compound: L-Aspartate => beta-Alanine. L-Aspartate <=> beta-Alanine + CO2 (R00489, EC 4.1.1.11). Catalysed by aspartate 1-decarboxylase: panD (ACQCPR_07905).
Step 5: (R)-Pantoate + beta-Alanine => Pantothenate. ATP + (R)-Pantoate + beta-Alanine <=> AMP + Diphosphate + Pantothenate (R02473, EC 6.3.2.1). Catalysed by pantoate--beta-alanine ligase: panC (ACQCPR_07900).

## Coenzyme A biosynthesis, pantothenate => CoA (module M00120, complete in this genome)
Step 1: Pantothenate => D-4'-Phosphopantothenate. ATP + Pantothenate <=> ADP + D-4'-Phosphopantothenate (R03018, EC 2.7.1.33). Catalysed by type III pantothenate kinase: ACQCPR_00375; type II pantothenate kinase: coaW (ACQCPR_08455).
Step 2: D-4'-Phosphopantothenate => (R)-4'-Phosphopantothenoyl-L-cysteine. CTP + D-4'-Phosphopantothenate + L-Cysteine <=> CMP + Diphosphate + (R)-4'-Phosphopantothenoyl-L-cysteine (R04231, EC 6.3.2.5). Catalysed by phosphopantothenoylcysteine decarboxylase / phosphopantothenate---cysteine ligase: coaBC (ACQCPR_06215).
Step 3: (R)-4'-Phosphopantothenoyl-L-cysteine => Pantetheine 4'-phosphate. (R)-4'-Phosphopantothenoyl-L-cysteine <=> Pantetheine 4'-phosphate + CO2 (R03269, EC 4.1.1.36). Catalysed by phosphopantothenoylcysteine decarboxylase / phosphopantothenate---cysteine ligase: coaBC.
Step 4: Pantetheine 4'-phosphate <=> Dephospho-CoA. ATP + Pantetheine 4'-phosphate <=> Diphosphate + Dephospho-CoA (R03035, EC 2.7.7.3). Catalysed by pantetheine-phosphate adenylyltransferase: coaD (ACQCPR_05920).
Step 5: Dephospho-CoA => CoA. ATP + Dephospho-CoA <=> ADP + CoA (R00130, EC 2.7.1.24). Catalysed by dephospho-CoA kinase: coaE (ACQCPR_12195).

## Further reactions
CoA + Apo-[acyl-carrier protein] => Acyl-carrier protein + Adenosine 3',5'-bisphosphate. CoA + Apo-[acyl-carrier protein] <=> Adenosine 3',5'-bisphosphate + Acyl-carrier protein (R01625, EC 2.7.8.7). Catalysed by holo-[acyl-carrier protein] synthase: acpS (ACQCPR_17360).
Pyruvate => (S)-2-Acetolactate. (S)-2-Acetolactate + CO2 <=> 2 Pyruvate (R00226, EC 2.2.1.6). Catalysed by acetolactate synthase I/II/III large subunit: ACQCPR_04045, ilvB (ACQCPR_04915); acetolactate synthase I/III small subunit: ilvN (ACQCPR_04920).
(S)-2-Acetolactate => (R)-2,3-Dihydroxy-3-methylbutanoate. (R)-2,3-Dihydroxy-3-methylbutanoate + NADP+ <=> (S)-2-Acetolactate + NADPH + H+ (R04439, EC 1.1.1.86). Catalysed by ketol-acid reductoisomerase: ilvC (ACQCPR_04925).
(R)-2,3-Dihydroxy-3-methylbutanoate => 3-Methyl-2-oxobutanoic acid. (R)-2,3-Dihydroxy-3-methylbutanoate <=> 3-Methyl-2-oxobutanoic acid + H2O (R04441, EC 4.2.1.9). Catalysed by dihydroxy-acid dehydratase: ilvD (ACQCPR_04910).
Pantetheine => Pantetheine 4'-phosphate. ATP + Pantetheine <=> ADP + Pantetheine 4'-phosphate (R02971, EC 2.7.1.33). Catalysed by type III pantothenate kinase: ACQCPR_00375; type II pantothenate kinase: coaW.
N-((R)-Pantothenoyl)-L-cysteine => (R)-4'-Phosphopantothenoyl-L-cysteine. ATP + N-((R)-Pantothenoyl)-L-cysteine <=> ADP + (R)-4'-Phosphopantothenoyl-L-cysteine (R04391, EC 2.7.1.33). Catalysed by type III pantothenate kinase: ACQCPR_00375; type II pantothenate kinase: coaW.

## Modules complete in this genome
Valine/isoleucine biosynthesis, pyruvate => valine / 2-oxobutanoate => isoleucine (M00019)
Pantothenate biosynthesis, valine/L-aspartate => pantothenate (M00119)
Coenzyme A biosynthesis, pantothenate => CoA (M00120)
